One subsystem of EMBL GEMs Roseivivax roseus DSM 23042, a genome-scale metabolic model of Roseivivax roseus DSM 23042: 3 reactions and 6 genes.
The model file names no subsystems; reactions are grouped by the subsystem or pathway that their identifiers have in BiGG, VMH, KEGG or MetaCyc, so a group may be only a fragment of its pathway.

1. Acyl-CoA dehydrogenase (butanoyl-CoA), EC 1.3.99.2
   Crotonoyl-CoA + H+ + NADH => Butanoyl-CoA + NAD+  (cytosol)
   Genes: WP_092693462.1 or WP_092694013.1 or WP_092695844.1

2. Acyl-CoA dehydrogenase (hexanoyl-CoA), EC 1.3.1.44
   H+ + Trans-Hex-2-enoyl-CoA + NADH => Hexanoyl-CoA (n-C6:0CoA) + NAD+  (cytosol)
   Genes: WP_092693462.1 or WP_092694013.1 or WP_092694215.1

3. Fatty acid  CoA ligase  tetradecanoate
   ATP + CoA + Tetradecanoate (n-C14:0) => AMP + Diphosphate + Tetradecanoyl-CoA (n-C14:0CoA)  (cytosol)
   Genes: WP_092689352.1 or WP_092693715.1

Genes: WP_092693462.1, WP_092694013.1, WP_092695844.1, WP_092694215.1, WP_092689352.1, WP_092693715.1

Subsystem: Fatty Acid Degradation